One subsystem of 16bestgem Saccharina japonica, a genome-scale metabolic model of Saccharina japonica: 5 reactions and 12 genes.

1. ATP:pyridoxal 5'-phosphotransferase
   ATP + pyridoxine => H+ + ADP + pyridoxine 5'-phosphate  (cytosol)
   Genes: SJ14436

2. pyridoxamine-phosphate oxidase
   dioxygen + pyridoxine 5'-phosphate => hydrogen peroxide + pyridoxal 5'-phosphate  (cytosol)
   Genes: (SJ01932) or (SJ08123 and SJ03655) or (SJ08123) or (SJ18666) or (SJ03655) or (SJ18666 and SJ18665) or (SJ21118)

3. Pyridoxine:NADP+ 4-oxidoreductase
   NADP+ + pyridoxine <=> H+ + NADPH + pyridoxal  (cytosol)
   Genes: (SJ15799) or (SJ20140)

4. ATP:pyridoxal 5'-phosphotransferase
   pyridoxal + ATP => pyridoxal 5'-phosphate + H+ + ADP  (cytosol)
   Genes: SJ14436

5. ATP:4-amino-2-methyl-5-phosphomethylpyrimidine phosphotransferase
   4-amino-2-methyl-5-(phosphooxymethyl)pyrimidine + ATP => 4-amino-2-methyl-5-(diphosphooxymethyl)pyrimidine + ADP  (cytosol)
   Genes: (SJ18183) or (SJ20500) or (SJ11734)

Subsystem: 4-amino-2-methyl-5-diphosphomethylpyrimidine biosynthesis II